Organism: Gulosibacter molinativorax ON4, genome GCF_003010915.2 (Actinomycetota); 1 of 12 orthologous groups of one pathway present.

- RluA, 23S rRNA- or tRNA-specific pseudouridine synthase RluA (COG0564; EC 5.4.99.28;EC 5.4.99.29): GMOLON4_RS02970 (WP_035731843.1, 309 aa)
  uridine(32) in tRNA = pseudouridine(32) in tRNA; uridine(746) in 23S rRNA = pseudouridine(746) in 23S rRNA
Not found in this genome: RlmE (COG0293), RlmF (COG3129), RlmH (COG1576), RlmJ (COG2961), RlmK (COG1092), RlmL (COG0116), RlmM (COG2933), RlmN (COG0820), RlhA (COG0826), MrnC (COG1939), YhaM (COG3481)

Pathway or system: 23S rRNA modification.
